A KEGG organism pathway
Organism: Brevibacillus humidisoli (Prokaryotes > Bacteria > Bacilli > Brevibacillus)
Derived from the reference map by orthology, which does not show that the pathway is active here.

[Reaction sequence 1]
(1) Uroporphyrinogen III => Precorrin 2. 2 S-Adenosyl-L-methionine + Uroporphyrinogen III <=> 2 S-Adenosyl-L-homocysteine + Precorrin 2 (R03194, EC 2.1.1.107). Catalysed by uroporphyrinogen III methyltransferase / synthase: cobA (LOK74_13415).
(2) Precorrin 2 => Sirohydrochlorin. Precorrin 2 + NAD+ <=> Sirohydrochlorin + NADH + H+ (R03947, EC 1.3.1.76). Catalysed by precorrin-2 dehydrogenase: LOK74_13425.
(3) Sirohydrochlorin => Cobalt-sirohydrochlorin. Sirohydrochlorin + Cobalt ion <=> Cobalt-sirohydrochlorin + 2 H+ (R05807, EC 4.99.1.3). Catalysed by sirohydrochlorin cobaltochelatase: LOK74_02740.
(4) Cobalt-sirohydrochlorin => Cobalt-factor III. Cobalt-sirohydrochlorin + S-Adenosyl-L-methionine <=> Cobalt-factor III + S-Adenosyl-L-homocysteine (R05808, EC 2.1.1.151). Catalysed by precorrin-2/cobalt-factor-2 C20-methyltransferase: cobI (LOK74_02765).
(5) Cobalt-factor III => Cobalt-precorrin 4. S-Adenosyl-L-methionine + Cobalt-factor III + Reduced acceptor <=> S-Adenosyl-L-homocysteine + Cobalt-precorrin 4 + Acceptor (R11580, EC 2.1.1.272). Catalysed by cobalt-factor III methyltransferase: cobJ (LOK74_02735).
(6) Cobalt-precorrin 4 => Cobalt-precorrin 5A. Cobalt-precorrin 4 + S-Adenosyl-L-methionine <=> Cobalt-precorrin 5A + S-Adenosyl-L-homocysteine (R05810, EC 2.1.1.271). Catalysed by precorrin-4/cobalt-precorrin-4 C11-methyltransferase: cobM (LOK74_02770).
(7) Cobalt-precorrin 5A => Cobalt-precorrin 5B. Cobalt-precorrin 5A + H2O <=> Cobalt-precorrin 5B + Acetaldehyde (R07772, EC 3.7.1.12). Catalysed by cobalt-precorrin 5A hydrolase: LOK74_02775.
(8) Cobalt-precorrin 5B => Cobalt-precorrin 6. Cobalt-precorrin 5B + S-Adenosyl-L-methionine <=> Cobalt-precorrin 6 + S-Adenosyl-L-homocysteine (R07773, EC 2.1.1.195). Catalysed by cobalt-precorrin-5B (C1)-methyltransferase: LOK74_02755.
(9) Cobalt-precorrin 6 => Cobalt-dihydro-precorrin 6. Cobalt-precorrin 6 + NADH + H+ <=> Cobalt-dihydro-precorrin 6 + NAD+ (R05812, EC 1.3.1.106). Catalysed by precorrin-6A/cobalt-precorrin-6A reductase: cobK (LOK74_02745).
(10) Cobalt-dihydro-precorrin 6 => Cobalt-precorrin 7. Cobalt-dihydro-precorrin 6 + S-Adenosyl-L-methionine <=> Cobalt-precorrin 7 + S-Adenosyl-L-homocysteine + CO2 (R07774, EC 2.1.1.196). Catalysed by precorrin-6B C5,15-methyltransferase / cobalt-precorrin-6B C5,C15-methyltransferase: cbiE (LOK74_02760).
(11) Cobalt-precorrin 7 => Cobalt-precorrin 8. Cobalt-precorrin 7 + S-Adenosyl-L-methionine <=> Cobalt-precorrin 8 + S-Adenosyl-L-homocysteine (R07775, EC 2.1.1.289). Catalysed by precorrin-6B C5,15-methyltransferase / cobalt-precorrin-6B C5,C15-methyltransferase: cbiE.
(12) Cobalt-precorrin 8 <=> Cobyrinate (R05814, EC 5.4.99.60). Catalysed by precorrin-8X/cobalt-precorrin-8 methylmutase: LOK74_02750.
(13) Cobyrinate => Cob(II)yrinate a,c diamide. Cobyrinate + 2 L-Glutamine + 2 ATP + 2 H2O <=> Cob(II)yrinate a,c diamide + 2 L-Glutamate + 2 ADP + 2 Orthophosphate (R05815, EC 6.3.5.11). Catalysed by cobyrinic acid a,c-diamide synthase: LOK74_02780.

[Reaction sequence 2 (genes listed for only part of it)]
(1) L-Glutamate => L-Glutamyl-tRNA(Glu). Reaction R05578. No gene is listed for this step.
(2) L-Glutamyl-tRNA(Glu) => (S)-4-Amino-5-oxopentanoate. L-Glutamyl-tRNA(Glu) + NADPH + H+ <=> (S)-4-Amino-5-oxopentanoate + tRNA(Glu) + NADP+ (R04109, EC 1.2.1.70). Catalysed by glutamyl-tRNA reductase: hemA (LOK74_13435).
(3) (S)-4-Amino-5-oxopentanoate => 5-Aminolevulinate. 5-Aminolevulinate <=> (S)-4-Amino-5-oxopentanoate (R02272, EC 5.4.3.8). Catalysed by glutamate-1-semialdehyde 2,1-aminomutase: LOK74_01670, LOK74_08565, hemL (LOK74_13400), LOK74_22465.
(4) 5-Aminolevulinate => Porphobilinogen. 2 5-Aminolevulinate <=> Porphobilinogen + 2 H2O (R00036, EC 4.2.1.24). Catalysed by porphobilinogen synthase: hemB (LOK74_13410).
(5) Porphobilinogen => Hydroxymethylbilane. 4 Porphobilinogen + H2O <=> Hydroxymethylbilane + 4 Ammonia (R00084, EC 2.5.1.61). Catalysed by hydroxymethylbilane synthase: hemC (LOK74_13420).
(6) Hydroxymethylbilane => Uroporphyrinogen III. Hydroxymethylbilane <=> Uroporphyrinogen III + H2O (R03165, EC 4.2.1.75). Catalysed by uroporphyrinogen III methyltransferase / synthase: cobA.
(7) Uroporphyrinogen III => Coproporphyrinogen III. Reaction R03197. No gene is listed for this step.
(8) Coproporphyrinogen III => Protoporphyrinogen IX. Coproporphyrinogen III + 2 S-Adenosyl-L-methionine <=> Protoporphyrinogen IX + 2 CO2 + 2 L-Methionine + 2 5'-Deoxyadenosine (R06895, EC 1.3.98.3). Catalysed by oxygen-independent coproporphyrinogen III oxidase: LOK74_12965.
(9) Protoporphyrinogen IX => Protoporphyrin. Protoporphyrinogen IX + 3 Oxygen <=> Protoporphyrin + 3 Hydrogen peroxide (R03222, EC 1.3.3.4). Catalysed by protoporphyrinogen/coproporphyrinogen III oxidase: hemG (LOK74_04410).
(10) Protoporphyrin => Heme. Protoporphyrin + Fe2+ <=> Heme + 2 H+ (R00310, EC 4.98.1.1). Catalysed by protoporphyrin/coproporphyrin ferrochelatase: hemH (LOK74_04405).

[Reaction sequence 3 (genes listed for only part of it)]
(1) L-Glutamyl-tRNA(Glu) => (S)-4-Amino-5-oxopentanoate. Reaction R04109 (hemA), as in step 2 of reaction sequence 2.
(2) (S)-4-Amino-5-oxopentanoate => 5-Aminolevulinate. Reaction R02272 (LOK74_01670, LOK74_08565, hemL, LOK74_22465), as in step 3 of reaction sequence 2.
(3) 5-Aminolevulinate => Porphobilinogen. Reaction R00036 (hemB), as in step 4 of reaction sequence 2.
(4) Porphobilinogen => Hydroxymethylbilane. Reaction R00084 (hemC), as in step 5 of reaction sequence 2.
(5) Hydroxymethylbilane => Uroporphyrinogen III. Reaction R03165 (cobA), as in step 6 of reaction sequence 2.
(6) Uroporphyrinogen III => Coproporphyrinogen III. Reaction R03197. No gene is listed for this step.
(7) Coproporphyrinogen III => Coproporphyrin III. Coproporphyrinogen III + 3 Oxygen <=> Coproporphyrin III + 3 Hydrogen peroxide (R04178, EC 1.3.3.15). Catalysed by protoporphyrinogen/coproporphyrinogen III oxidase: hemG.
(8) Coproporphyrin III => Fe-coproporphyrin III. Fe-coproporphyrin III + 2 H+ <=> Coproporphyrin III + Fe2+ (R11329, EC 4.99.1.9). Catalysed by protoporphyrin/coproporphyrin ferrochelatase: hemH.
(9) Fe-coproporphyrin III => Heme. Fe-coproporphyrin III + 2 Hydrogen peroxide <=> Heme + 2 CO2 + 4 H2O (R11522, EC 1.3.98.5). Catalysed by hydrogen peroxide-dependent heme synthase: LOK74_16195.

[Reaction sequence 4 (genes listed for only part of it)]
(1) Uroporphyrinogen III => Precorrin 2. Reaction R03194 (cobA), as in step 1 of reaction sequence 1.
(2) Precorrin 2 => Precorrin 3A. S-Adenosyl-L-methionine + Precorrin 2 <=> S-Adenosyl-L-homocysteine + Precorrin 3A + H+ (R03948, EC 2.1.1.130). Catalysed by precorrin-2/cobalt-factor-2 C20-methyltransferase: cobI.
(3) Precorrin 3A => Precorrin 3B. Reaction R05217. No gene is listed for this step.
(4) Precorrin 3B => Precorrin 4. Reaction R05180. No gene is listed for this step.
(5) Precorrin 4 => Precorrin 5. S-Adenosyl-L-methionine + Precorrin 4 <=> S-Adenosyl-L-homocysteine + Precorrin 5 (R05181, EC 2.1.1.133). Catalysed by precorrin-4/cobalt-precorrin-4 C11-methyltransferase: cobM.
(6) Precorrin 5 => Precorrin 6X. Reaction R05219. No gene is listed for this step.
(7) Precorrin 6X => Precorrin 6Y. Precorrin 6Y + NADP+ <=> Precorrin 6X + NADPH + H+ (R05150, EC 1.3.1.54). Catalysed by precorrin-6A/cobalt-precorrin-6A reductase: cobK.
(8) Precorrin 6Y => Precorrin 8X. 2 S-Adenosyl-L-methionine + Precorrin 6Y <=> 2 S-Adenosyl-L-homocysteine + Precorrin 8X + CO2 (R05149, EC 2.1.1.132). Catalysed by precorrin-6B C5,15-methyltransferase / cobalt-precorrin-6B C5,C15-methyltransferase: cbiE.
(9) Precorrin 8X <=> Hydrogenobyrinate (R05177, EC 5.4.99.61). Catalysed by precorrin-8X/cobalt-precorrin-8 methylmutase: LOK74_02750.
(10) Hydrogenobyrinate => Hydrogenobyrinate a,c diamide. Hydrogenobyrinate + 2 L-Glutamine + 2 ATP + 2 H2O <=> Hydrogenobyrinate a,c diamide + 2 Orthophosphate + 2 L-Glutamate + 2 ADP (R05224, EC 6.3.5.9). Catalysed by cobyrinic acid a,c-diamide synthase: LOK74_02780.
(11) Hydrogenobyrinate a,c diamide => Cob(II)yrinate a,c diamide. Reaction R05227. No gene is listed for this step.

[Reaction sequence 5 (genes listed for only part of it)]
(1) Cob(II)yrinate a,c diamide => Adenosyl cobyrinate a,c diamide. 2 ATP + 2 Cob(II)yrinate a,c diamide + [Reduced NADPH---hemoprotein reductase] <=> 2 Triphosphate + 2 Adenosyl cobyrinate a,c diamide + [Oxidized NADPH---hemoprotein reductase] (R12184, EC 2.5.1.17). Catalysed by cob(I)alamin adenosyltransferase: LOK74_01715; cob(I)alamin adenosyltransferase: cobO (LOK74_02720).
(2) Adenosyl cobyrinate a,c diamide => Adenosyl cobyrinate hexaamide. Adenosyl cobyrinate a,c diamide + 4 L-Glutamine + 4 ATP + 4 H2O <=> Adenosyl cobyrinate hexaamide + 4 L-Glutamate + 4 Orthophosphate + 4 ADP (R05225, EC 6.3.5.10). Catalysed by adenosylcobyric acid synthase: LOK74_02785.
(3) Adenosyl cobyrinate hexaamide => Adenosyl cobinamide. ATP + Adenosyl cobyrinate hexaamide + (R)-1-Aminopropan-2-ol <=> ADP + Orthophosphate + Adenosyl cobinamide (R07302, EC 6.3.1.10). Catalysed by adenosylcobinamide-phosphate synthase: cbiB (LOK74_09200).
(4) Adenosyl cobinamide => Adenosyl cobinamide phosphate. Reaction R05221 or R06558. No gene is listed for this step.
  Alternative to steps 3-4: Adenosyl cobyrinate hexaamide => Adenosyl cobinamide phosphate. Adenosyl cobyrinate hexaamide + D-1-Aminopropan-2-ol O-phosphate + ATP <=> Adenosyl cobinamide phosphate + ADP + Orthophosphate (R06529, EC 6.3.1.10). Catalysed by adenosylcobinamide-phosphate synthase: cbiB.
(5) Adenosyl cobinamide phosphate => Adenosine-GDP-cobinamide. Reaction R05222. No gene is listed for this step.
(6) New starting compound: Dimethylbenzimidazole => N1-(5-Phospho-alpha-D-ribosyl)-5,6-dimethylbenzimidazole. Reaction R04148. No gene is listed for this step.
(7) N1-(5-Phospho-alpha-D-ribosyl)-5,6-dimethylbenzimidazole => alpha-Ribazole. Reaction R04594. No gene is listed for this step.
(8) Adenosine-GDP-cobinamide + alpha-Ribazole => Cobamide coenzyme. Cobamide coenzyme + GMP <=> Adenosine-GDP-cobinamide + alpha-Ribazole (R05223, EC 2.7.8.26). Catalysed by adenosylcobinamide-GDP ribazoletransferase: cobS (LOK74_02725).

[Reaction sequence 6 (genes listed for only part of it)]
(1) Siroheme => 12,18-Didecarboxysiroheme. Siroheme <=> 12,18-Didecarboxysiroheme + 2 CO2 (R12000, EC 4.1.1.111). Catalysed by siroheme decarboxylase: LOK74_13405.
(2) 12,18-Didecarboxysiroheme => Fe-coproporphyrin III. Reaction R12001. No gene is listed for this step.
(3) Fe-coproporphyrin III => Heme. Fe-coproporphyrin III + 2 S-Adenosyl-L-methionine <=> Heme + 2 CO2 + 2 5'-Deoxyadenosine + 2 L-Methionine (R12002, EC 1.3.98.6). Catalysed by AdoMet-dependent heme synthase: LOK74_04440. Alternatively: Reaction R11522 (LOK74_16195), as in step 9 of reaction sequence 3.

[Further reactions]
  Cob(I)yrinate a,c diamide => Adenosyl cobyrinate a,c diamide. Cob(I)yrinate a,c diamide + ATP <=> Adenosyl cobyrinate a,c diamide + Triphosphate (R05220, EC 2.5.1.17). Catalysed by cob(I)alamin adenosyltransferase: LOK74_01715; cob(I)alamin adenosyltransferase: cobO.
  Heme => Heme O. Heme + H2O + trans,trans-Farnesyl diphosphate <=> Heme O + Diphosphate (R07411, EC 2.5.1.141). Catalysed by heme o synthase: cyoE (LOK74_01380), cyoE (LOK74_17455).
  Heme O => Heme A. Heme O + H2O + 2 Acceptor <=> Heme A + 2 Reduced acceptor (R07412, EC 1.17.99.9). Catalysed by heme a synthase: LOK74_17450.
  Heme => 5-Oxo-delta-bilirubin + Fe2+. Heme + 5 Reduced acceptor + 4 Oxygen <=> 5-Oxo-delta-bilirubin + Fe2+ + Formaldehyde + 5 Acceptor + 4 H2O (R10468, EC 1.14.99.48). Catalysed by heme oxygenase (staphylobilin-producing): LOK74_22480.
  Cob(I)alamin => Cobamide coenzyme. ATP + Cob(I)alamin <=> Triphosphate + Cobamide coenzyme (R01492, EC 2.5.1.17). Catalysed by cob(I)alamin adenosyltransferase: LOK74_01715; cob(I)alamin adenosyltransferase: cobO.
  L-Threonine O-3-phosphate => D-1-Aminopropan-2-ol O-phosphate. L-Threonine O-3-phosphate <=> D-1-Aminopropan-2-ol O-phosphate + CO2 (R06530, EC 4.1.1.81). Catalysed by threonine-phosphate decarboxylase: cobD (LOK74_09220).
  Cobinamide => Adenosyl cobinamide. ATP + Cobinamide <=> Triphosphate + Adenosyl cobinamide (R07268, EC 2.5.1.17). Catalysed by cob(I)alamin adenosyltransferase: LOK74_01715; cob(I)alamin adenosyltransferase: cobO.

This pathway is Porphyrin metabolism - Brevibacillus humidisoli.
KEGG pathway bhui00860
Class: Metabolism > Metabolism of cofactors and vitamins
